L-homocysteine biosynthesis in Pseudarcicella hirudinis

Class: Amino-acid biosynthesis. Proteins placed by automatic annotation (unreviewed entries).

Sub-pathway: L-homocysteine from S-adenosyl-L-homocysteine
Step 1 of 1: adenosylhomocysteinase (EC 3.13.2.1). Genes: ahcY (SAMN04515674_102264, A0A1I5P3W5)
  S-adenosyl-L-homocysteine + H2O = L-homocysteine + adenosine [RHEA:21708]
